Pathway: Carbapenem biosynthesis - Salegentibacter sp. T436
KEGG pathway salt00332
Organism: Salegentibacter sp. T436 (Prokaryotes > Bacteria > Bacteroidota > Salegentibacter)
The steps and any description are KEGG's general ones. This genome's genes are matched to them by orthology.
Only part of this genome's gene assignments is listed here.
Class: Metabolism > Biosynthesis of other secondary metabolites

Carbapenems are broad-spectrum beta-lactam antibiotics, which are often considered as the antibiotics of last resort. A naturally occurring carbapenem, thienamycin, was first discovered in Streptomyces cattleya. This diagram shows how a simple carbapenem, carbapenem-3-carboxylate, is synthesized from malonyl-CoA and pyrroline-5-carboxylate. For structurally complex carbapenems, such as thienamycin, olivanic acid, epi-thienamycin and carbapenems of the OA-6129 group, uncertainty remains about the mechanism and timing for the inversion of the C-5 carbapenam bridgehead, the desaturation of the C-2/C-3 bond and the attachment of the C-2 and C-6 side chains.

## Reactions
  L-Glutamate => L-Glutamyl 5-phosphate. ATP + L-Glutamate <=> ADP + L-Glutamyl 5-phosphate (R00239, EC 2.7.2.11). Catalysed by glutamate 5-kinase: AO058_10890.
  L-Glutamyl 5-phosphate => L-Glutamate 5-semialdehyde. L-Glutamate 5-semialdehyde + Orthophosphate + NADP+ <=> L-Glutamyl 5-phosphate + NADPH + H+ (R03313, EC 1.2.1.41). Catalysed by glutamate-5-semialdehyde dehydrogenase: AO058_10885.
